EMBL GEMs Paenibacillus macerans 8244: Reactions with no subsystem
Organism: Paenibacillus macerans 8244
17 reactions and 12 genes.

1. Cysteine transaminase irreversible (CYSTAi), EC 2.6.1.3
   L-Glutamate + Mercaptopyruvate → 2-Oxoglutarate + L-Cysteine  (cytosol)

2. Cysteine lyase (nadph) (CYSLY3)
   L-Cysteine + H+ + NADPH → L-Alanine + Hydrogen sulfide + NADP+  (cytosol)
   Genes: DYE26_RS23280

3. Biomass reaction (Growth)
   0.000215957 10-Formyltetrahydrofolate + 0.497466 L-Alanine + 0.000215957 S-Adenosyl-L-methionine + 0.286451 L-Arginine + 0.233442 L-Asparagine + 0.233442 L-Aspartate + 52.4155 ATP + 0.00504062 Calcium + 0.00504062 Chloride + 0.000557809 CoA + 9.68419e-05 Co2+ + 0.129292 CTP + 0.000686609 Cu2+ + 0.0886878 L-Cysteine + 0.0253397 DATP + 0.0261638 DCTP + 0.0261638 DGTP + 0.0253397 DTTP + 0.000215957 FAD + 0.00650293 Fe2+ + 0.00756142 Fe3+ + 0.254849 L-Glutamine + 0.254849 L-Glutamate + 0.59329 Glycine + 0.208303 GTP + 47.0666 H2O + 0.0917461 L-Histidine + 0.281354 L-Isoleucine + 0.189029 Potassium + 0.436303 L-Leucine + 0.332324 L-Lysine + 0.148832 L-Methionine + 0.00840103 Magnesium + 0.000215957 5,10-Methylenetetrahydrofolate + 0.000669178 Mn2+ + 9.68419e-05 Menaquinol 8 + 0.00177318 NAD+ + 0.000432883 NADP+ + 0.179414 L-Phenylalanine + 0.214074 L-Proline + 0.000215957 Pyridoxal 5'-phosphate + 0.000215957 Riboflavin + 0.208977 L-Serine + 0.004201 Sulfate + 0.000215957 5,6,7,8-Tetrahydrofolate + 0.000215957 Thiamine diphosphate + 0.245675 L-Threonine + 0.0550478 L-Tryptophan + 0.133541 L-Tyrosine + 0.0968419 Undecaprenyl-diphospho-N-acetylmuramoyl-(N-acetylglucosamine)-L-ala-D-glu-meso-2,6-diaminopimeloyl-D-ala-D-ala + 0.139553 UTP + 0.409798 L-Valine + 0.000330231 Zinc → 52.2462 ADP + 52.2462 H+ + 52.242 Phosphate + 0.749462 Diphosphate  (cytosol)

4. SCYSSL (SCYSSL_1)
   2 Reduced glutathione + S-Sulfo-L-cysteine ⇌ L-Cysteine + Oxidized glutathione + H+ + Sulfite  (cytosol)

5. O succinylhomoserine lyase  L cysteine (SHSL1_1)
   L-Cysteine + O-Succinyl-L-homoserine → H+ + Succinate + L Cystathionine  (cytosol)
   Genes: DYE26_RS14255

6. Cystathionine g lyase (CYSTGL_1)
   H2O + L Cystathionine → 2-Oxobutanoate + L-Cysteine + Ammonium  (cytosol)
   Genes: DYE26_RS14250

7. Cystathionine b lyase (CYSTL_1)
   H2O + L Cystathionine → L-Homocysteine + Ammonium + Pyruvate  (cytosol)
   Genes: DYE26_RS14250

8. Pyruvate synthase (POR_2)
   CoA + Pyruvate + Ferredoxin (oxidized form 4:2) ⇌ Acetyl-CoA + CO2 + H+ + Ferredoxin (reduced form 4:2)  (cytosol)

9. Glutathione peroxidase (GTHPe_1)
   Oxidized glutathione + 2 H2O ⇌ 2 Reduced glutathione + Hydrogen peroxide  (extracellular space)
   Genes: DYE26_RS25320

10. 3 hydroxyacyl CoA dehydrogenase  acetoacetyl CoA (HACD1_2)
   Acetoacetyl-CoA + H+ + NADH ⇌ NAD+ + S 3 Hydroxybutyryl CoA  (cytosol)
   Genes: DYE26_RS02820

11. 3 hydroxyacyl CoA dehydratase  3 hydroxybutanoyl CoA (ECOAH1_2)
   S 3 Hydroxybutyryl CoA ⇌ Crotonoyl-CoA + H2O  (cytosol)

12. IMP cyclohydrolase (ICH), EC 3.5.4.10
   5-Formamido-1-(5-phospho-D-ribosyl)imidazole-4-carboxamide → H2O + IMP  (cytosol)
   Genes: purH

13. Acetohydroxy acid isomeroreductase (KARA1i), EC 1.1.1.86
   (S)-2-Acetolactate + H+ + NADPH → (R)-2,3-Dihydroxy-3-methylbutanoate + NADP+  (cytosol)
   Genes: ilvC

14. Methylmalonate semialdehyde dehydrogenase (MMSAD1_1)
   CoA + NAD+ + 2R 2 Methyl 3 oxopropanoate → CO2 + NADH + Propanoyl-CoA  (cytosol)
   Genes: WP_036628516.1

15. Nicotinate phosphoribosyltransferase (NCTPPRT)
   Nicotinate D-ribonucleotide + Diphosphate ⇌ H+ + Nicotinate + 5-Phospho-alpha-D-ribose 1-diphosphate  (cytosol)
   Genes: DYE26_RS04070

16. Phosphoglycerate kinase (PGK_1)
   3-Phospho-D-glyceroyl phosphate + ADP ⇌ 3-Phospho-D-glycerate + ATP  (cytosol)
   Genes: DYE26_RS21950

17. Phosphoglycerate mutase (PGM_1), EC 5.4.2.12
   3-Phospho-D-glycerate ⇌ D-Glycerate 2-phosphate  (cytosol)
   Genes: DYE26_RS02665 or gpmI